# ABC transporters - Pauljensenia hongkongensis
KEGG pathway phon02010
Organism: Pauljensenia hongkongensis (Prokaryotes > Bacteria > Actinomycetota > Pauljensenia)
Genes are placed on KEGG's reference pathway by orthology. The organism may not use every step.
Only part of this genome's gene assignments is listed here.
Class: Environmental Information Processing > Membrane transport

[Interactions and regulation (reference wiring, genes placed by orthology)]
Hemine is linked to the complex of BH719_01535 [hrtA] + BH719_01530 [hrtB] (relation type not given).
Molybdate is linked to BH719_07720 [modA] (relation type not given).
Maltose/Maltodextrin is linked to BH719_05075 [msmX] (relation type not given).
Betaine/Choline/L-Proline is linked to the complex of BH719_07525 [opuA] + BH719_07515 [opuBD]/BH719_07520 [opuBD] + BH719_07510 [opuC] (relation type not given).
Galactose oligosaccharide/Cyclomaltodextrin/Maltodextrin is linked to BH719_05075 [msmX] (relation type not given).
Melibiose/Raffinose/Isomaltotriose is linked to the complex of BH719_05075 [msmX] + BH719_06420 [msmG] + BH719_06425 [msmF] + BH719_06430 [msmE] (relation type not given).
Mannitol/D-Sorbitol is linked to BH719_05075 [msmX] (relation type not given).
D-Methionine is linked to the complex of BH719_07585 [metN] + BH719_07590 [metI] + BH719_07595 [metQ] (relation type not given).
Sucrose/Maltose/alpha,alpha-Trehalose is linked to BH719_05075 [msmX] (relation type not given).
Oligopeptide is linked to the complex of BH719_07490 [oppF] + BH719_07495 [oppC] + BH719_07500 [oppB] + BH719_07505 [oppA] (relation type not given).
Cellobiose is linked to BH719_05075 [msmX] (relation type not given).
Chitobiose is linked to the complex of BH719_04355 [chiG] + BH719_04360 [chiF] + BH719_04365 [chiE] (relation type not given).
alpha-1,5-L-Arabinobiose/alpha-1,5-L-Arabinotriose/alpha-1,5-L-Arabinotetraose is linked to BH719_05075 [msmX] (relation type not given).
Chitobiose is linked to BH719_05075 [msmX] (relation type not given).
Coelichelin/Fe-enterobactin is linked to the complex of BH719_01030 [fagD] + fecE + BH719_01020 [fepG] (relation type not given).
D-Glucose/D-Mannose is linked to BH719_05075 [msmX] (relation type not given).
Adenosine/Inosine/Uridine is linked to the complex of BH719_04165 [bmpA] + BH719_04150 [nupC] + BH719_04160 [nupA] + BH719_04155 [nupB] (relation type not given).
AI-2/D-Ribose/D-Xylose is linked to the complex of BH719_08810 [rbsA] + BH719_08815 [rbsC] + BH719_08820 [rbsB] (relation type not given).
D-Rhamnose is linked to the complex of BH719_03445 [rhaT] + BH719_03435 [rhaQ] + BH719_03440 [rhaP] + BH719_03430 [rhaS] (relation type not given).
Biotin is linked to BH719_06205 [ecfT]/BH719_06930 [ecfT] (relation type not given).

[Genes]
BH719_07720: molybdate ABC transporter substrate-binding protein [K02020]
BH719_07585: ABC transporter [K02071]
BH719_07590: metal ABC transporter permease [K02072]
BH719_07595: ABC transporter [K02073]
BH719_07510: glycine/betaine ABC transporter [K05845]
BH719_07515: ABC transporter permease [K05846]
BH719_07520: ABC transporter permease [K05846]
BH719_07525: ABC transporter ATP-binding protein [K05847; EC 7.6.2.9]
BH719_04165: BMP family ABC transporter substrate-binding protein [K07335]
BH719_01530: ABC transporter permease [K09813]
BH719_01535: hemin ABC transporter ATP-binding protein [K09814; EC 7.6.2.-]
BH719_05075: sugar ABC transporter ATP-binding protein [K10112; EC 7.5.2.-]
BH719_06430: sugar ABC transporter substrate-binding protein [K10117]
BH719_06425: ABC transporter [K10118]
BH719_06420: ABC transporter permease [K10119]
BH719_08820: BMP family ABC transporter substrate-binding protein [K10439]
BH719_08815: ribose ABC transporter permease [K10440]
BH719_08810: D-xylose ABC transporter ATP-binding protein [K10441; EC 7.5.2.7]
BH719_06390: ABC transporter substrate-binding protein [K10546]
BH719_06380: sugar ABC transporter permease [K10547]
BH719_06385: ABC transporter ATP-binding protein [K10548; EC 7.5.2.-]
BH719_03430: rhamnose ABC transporter substrate-binding protein [K10559]
BH719_03440: ATPase [K10560]
BH719_03435: ATPase [K10561]
BH719_03445: D-xylose ABC transporter ATP-binding protein [K10562; EC 7.5.2.-]
BH719_07490: ABC transporter ATP-binding protein [K10823]
BH719_05335: ABC transporter ATP-binding protein [K14698; EC 7.-.-.-]
BH719_08765: iron ABC transporter ATP-binding protein [K14698; EC 7.-.-.-]
BH719_05330: ABC transporter ATP-binding protein [K14699; EC 7.-.-.-]
BH719_08770: ABC transporter [K14699; EC 7.-.-.-]
BH719_07505: ABC transporter substrate-binding protein [K15580]
BH719_07500: ABC transporter permease [K15581]
BH719_07495: peptide ABC transporter permease [K15582]
BH719_01730: thiol reductant ABC exporter subunit CydD [K16013]
BH719_06205: hypothetical protein [K16785]
BH719_06930: cobalt transporter [K16785]
BH719_04365: ABC transporter substrate-binding protein [K17244]
BH719_04360: ABC transporter permease [K17245]
BH719_04355: ABC transporter permease [K17246]
BH719_07795: elongation factor 3 [K18230]
BH719_06170: multidrug ABC transporter ATP-binding protein [K18887]
BH719_06175: multidrug ABC transporter ATP-binding protein [K18888]
BH719_04095: ABC transporter ATP-binding protein [K20459]
BH719_04090: ABC transporter [K20460]
BH719_04085: ABC transporter [K20461]
BH719_01020: ABC transporter permease [K23187]
fecE (BH719_01015): iron-dicitrate transporter ATP-binding subunit [K23188; EC 7.2.2.17, 7.2.2.-]
BH719_04155: ABC transporter permease [K23535]
BH719_04150: ABC transporter permease [K23536]
BH719_04160: heme ABC transporter ATP-binding protein [K23537]
BH719_01030: iron siderophore ABC transporter substrate-binding protein [K25286]
